# Oxidative phosphorylation - Enterococcus cecorum
KEGG pathway ecec00190
Organism: Enterococcus cecorum (Prokaryotes > Bacteria > Bacilli > Enterococcus)
Genes are placed on KEGG's reference pathway by orthology. The organism may not use every step.
Class: Metabolism > Energy metabolism

Genes
* yjlD (NCTC12421_00455): NADH dehydrogenase, FAD-containing subunit [K03885; EC 1.6.5.9]
* cydA (NCTC12421_00098): cytochrome D ubiquinol oxidase subunit I [K00425; EC 7.1.1.7]
* cydB (NCTC12421_00099): cytochrome bd quinol oxidase subunit 2 apoprotein [K00426; EC 7.1.1.7]
* atpA (NCTC12421_00830): ATP synthase F1 subunit alpha [K02111; EC 7.1.2.2, 7.2.2.1]
* atpD (NCTC12421_00832): ATP synthase F1 subcomplex beta subunit [K02112; EC 7.1.2.2, 7.2.2.1]
* atpG (NCTC12421_00831): ATP synthase gamma chain [K02115]
* atpH (NCTC12421_00829): ATP synthase F1, delta subunit [K02113]
* atpC (NCTC12421_00833): ATP synthase F1 subunit epsilon [K02114]
* atpB (NCTC12421_00826): ATP synthase F0, A subunit [K02108]
* atpF (NCTC12421_00828): ATP synthase F0 subunit B [K02109]
* atpE (NCTC12421_00827): ATP synthase F0 subcomplex C subunit [K02110]
* ntpA (NCTC12421_01954): V-type ATP synthase subunit A [K02117; EC 7.1.2.2, 7.2.2.1]
* ntpB (NCTC12421_01953): V-type ATP synthase subunit B [K02118]
* ntpC (NCTC12421_01956): V-type ATPase, subunit C [K02119]
* ntpD (NCTC12421_01952): V-type ATP synthase subunit D [K02120]
* NCTC12421_01957: V-type ATPase subunit E [K02121]
* ntpG (NCTC12421_01955): V-type ATP synthase subunit G [K02122]
* ntpI (NCTC12421_01959): V-type ATP synthase subunit I [K02123]
* ntpK (NCTC12421_01958): ATP synthase subunit C. [K02124]
* ppaC_2 (NCTC12421_01359): manganese-dependent inorganic pyrophosphatase [K15986; EC 3.6.1.1]

Modules complete in this genome
* F-type ATPase, prokaryotes and chloroplasts (M00157)
